Urate degradation in Phalacrocorax carbo

Class: Purine metabolism. Proteins placed by automatic annotation (unreviewed entries).

Sub-pathway: (S)-allantoin from urate
Step 1 of 3: factor independent urate hydroxylase (EC 1.7.3.3). Genes: N336_08492 (A0A093QRW2)
  urate + O2 + H2O = 5-hydroxyisourate + H2O2 [RHEA:21368]
